A KEGG organism pathway
Organism: Microcebus murinus (gray mouse lemur) (Eukaryotes > Animals > Mammals > Primates)
Derived from the reference map by orthology, which does not show that the pathway is active here.

## Genes
- DNTT (105872841): DNA nucleotidylexotransferase [K00977; EC 2.7.7.31]
- POLL (105873944): DNA polymerase lambda isoform X1 [K03512; EC 2.7.7.7, 4.2.99.-]
- POLM (105858402): DNA-directed DNA/RNA polymerase mu isoform X1 [K03513; EC 2.7.7.7]
- FEN1 (105878624): LOW QUALITY PROTEIN: flap endonuclease 1 [K04799; EC 3.1.-.-]
- PRKDC (105885240): DNA-dependent protein kinase catalytic subunit isoform X1 [K06642; EC 2.7.11.1]
- LIG4 (105864272): DNA ligase 4 [K10777; EC 6.5.1.1]
- MRE11 (105857349): double-strand break repair protein MRE11A isoform X1 [K10865]
- RAD50 (105869949): DNA repair protein RAD50 isoform X1 [K10866; EC 3.6.-.-]
- XRCC6 (105858516): X-ray repair cross-complementing protein 6 [K10884]
- XRCC5 (105882602): X-ray repair cross-complementing protein 5 [K10885]
- XRCC4 (105882209): DNA repair protein XRCC4 [K10886]
- DCLRE1C (105856352): protein artemis isoform X1 [K10887; EC 3.1.-.-]
- NHEJ1 (105857679): non-homologous end-joining factor 1 [K10980]

The pathway described above: Non-homologous end-joining - Microcebus murinus (gray mouse lemur)
KEGG pathway mmur03450
Class: Genetic Information Processing > Replication and repair

Nonhomologous end joining (NHEJ) eliminates DNA double-strand breaks (DSBs) by direct ligation. NHEJ involves binding of the KU heterodimer to double-stranded DNA ends, recruitment of DNA-PKcs (MRX complex in yeast), processing of ends, and recruitment of the DNA ligase IV (LIG4)-XRCC4 complex, which brings about ligation. A recent study shows that bacteria accomplish NHEJ using just two proteins (Ku and DNA ligase), whereas eukaryotes require many factors. NHEJ repairs DSBs at all stages of the cell cycle, bringing about the ligation of two DNA DSBs without the need for sequence homology, and so is error-prone.
